Organism: Trichoplusia ni. Proteins placed by automatic annotation (unreviewed entries).

Sub-pathway: 5-phospho-alpha-D-ribose 1-diphosphate from D-ribose 5-phosphate (route I)
Step 1 of 1: ribose-phosphate diphosphokinase (EC 2.7.6.1). Genes: LOC113493828 (A0A7E5VH62)
  D-ribose 5-phosphate + ATP = 5-phospho-alpha-D-ribose 1-diphosphate + AMP + H(+) [RHEA:15609]

Not placed at a step:
Other members. Genes: LOC113503308 (A0A7E5WJK0)

Pathway: 5-phospho-alpha-D-ribose 1-diphosphate biosynthesis (metabolic intermediate biosynthesis) in Trichoplusia ni.
